Menaquinone biosynthesis in Falsihalocynthiibacter arcticus

Class: Quinol/quinone metabolism. Proteins placed by automatic annotation (unreviewed entries).

Sub-pathway: menaquinol from 1,4-dihydroxy-2-naphthoate
Step 2 of 2: demethylmenaquinone methyltransferase (EC 2.1.1.163); 2-methoxy-6-polyprenyl-1,4-benzoquinol methylase (EC 2.1.1.201). Genes: ubiE (RC74_06890, A0A126UZA0)
  a 2-demethylmenaquinol + S-adenosyl-L-methionine = a menaquinol + S-adenosyl-L-homocysteine + H(+) [RHEA:42640]
  a 2-methoxy-6-(all-trans-polyprenyl)benzene-1,4-diol + S-adenosyl-L-methionine = a 5-methoxy-2-methyl-3-(all-trans-polyprenyl)benzene-1,4-diol + S-adenosyl-L-homocysteine + H(+) [RHEA:28286]
